Protein ubiquitination in Candidozyma duobushaemuli

Class: Protein modification. Proteins placed by automatic annotation (unreviewed entries).

Member: succinate-semialdehyde dehydrogenase [NAD(P)(+)] (EC 1.2.1.16); succinate-semialdehyde dehydrogenase (NADP(+)) (EC 1.2.1.79); succinate-semialdehyde dehydrogenase (NAD(+)) (EC 1.2.1.24). Genes: CXQ87_000551 (A0A2V1AIE8)
  succinate semialdehyde + NADP(+) + H2O = succinate + NADPH + 2 H(+) [RHEA:13213]
  succinate semialdehyde + NAD(+) + H2O = succinate + NADH + 2 H(+) [RHEA:13217]
Other members. Genes: CXQ87_001838 (A0A2V1A6K5), CXQ87_002408 (A0A2V1A864), CXQ87_001647 (A0A2V1A9P5), CXQ87_005279 (A0A2V1AAA0), CXQ87_003176 (A0A2V1ABL6), CXQ87_003829 (A0A2V1AD65), CXQ87_003501 (A0A2V1AD93), CXQ87_004121 (A0A2V1AE07), CXQ87_003385 (A0A2V1AE58), CXQ87_003979 (A0A2V1AEH9), CXQ87_004823 (A0A2V1AEV0), CXQ87_004727 (A0A2V1AFU6), CXQ87_000077 (A0A2V1AHY2)
